3,8-divinyl-chlorophyllide a biosynthesis I (aerobic, light-dependent) in Desmarestia herbacea
Subsystem of 16bestgem Desmarestia herbacea MALE, a genome-scale metabolic model of Desmarestia herbacea. It holds 6 reactions and 18 genes.

1. chlorophyllide-a:NADP+ 7,8-oxidoreductase (RXN-5285)
   3,8-divinyl protochlorophyllide a + NADPH + H+ + hν -> NADP+ + chlorophyllide a2  (cytosol)
   Genes: (D_herbacea_M_contig193_4598_1 and D_herbacea_M_contig193_4599_1) or (D_herbacea_M_contig9_15607_1)

2. Uroporphyrinogen-III carboxy-lyase (UROGENDECARBOX-RXN)
   uroporphyrinogen-III + 4 H+ -> coproporphyrinogen III + 4 CO2  (cytosol)
   Genes: (D_herbacea_M_contig48_11536_1) or (D_herbacea_M_contig31_8363_1) or (D_herbacea_M_contig31_8360_1) or (D_herbacea_M_contig191_4557_1)

3. Coproporphyrinogen:oxygen oxidoreductase(decarboxylating) (RXN0-1461)
   coproporphyrinogen III + dioxygen + 2 H+ -> protoporphyrinogen IX + 2 CO2 + 2 H2O  (cytosol)
   Genes: (D_herbacea_M_contig185_4384_1) or (D_herbacea_M_contig141_2495_1) or (D_herbacea_M_contig185_4384_1 and D_herbacea_M_contig141_2495_1) or (D_herbacea_M_contig32_8624_1)

4. Protoporphyrinogen-IX:oxygen oxidoreductase (PROTOPORGENOXI-RXN)
   protoporphyrinogen IX + 3 dioxygen -> protoporphyrin IX + 3 hydrogen peroxide  (cytosol)
   Genes: (D_herbacea_M_contig301_8221_1) or (D_herbacea_M_contig97_16109_1)

5. Mg-protoporphyrin IX magnesium-lyase (RXN1F-20)
   ATP + protoporphyrin IX + Mg2+ + H2O -> 3 H+ + Mg-protoporphyrin + phosphate + ADP  (cytosol)
   Genes: (D_herbacea_M_contig134_2163_1) or (D_herbacea_M_contig133_2117_1) or (D_herbacea_M_contig373_9585_1) or (D_herbacea_M_contig1022_477_1) or (D_herbacea_M_contig9_15680_1)

6. S-adenosyl-L-methionine:magnesium-protoporphyrin-IX (RXN-MG-PROTOPORPHYRIN-METHYLESTER-SYN)
   S-adenosyl-L-methionine + Mg-protoporphyrin -> S-adenosyl-L-homocysteine + magnesium-protoporphyrin IX 13-monomethyl ester  (cytosol)
   Genes: D_herbacea_M_contig26_6976_1

Genes: D_herbacea_M_contig301_8221_1, D_herbacea_M_contig97_16109_1, D_herbacea_M_contig193_4598_1, D_herbacea_M_contig193_4599_1, D_herbacea_M_contig9_15607_1, D_herbacea_M_contig26_6976_1, D_herbacea_M_contig185_4384_1, D_herbacea_M_contig141_2495_1, D_herbacea_M_contig32_8624_1, D_herbacea_M_contig134_2163_1, D_herbacea_M_contig133_2117_1, D_herbacea_M_contig373_9585_1, D_herbacea_M_contig1022_477_1, D_herbacea_M_contig9_15680_1, D_herbacea_M_contig48_11536_1, D_herbacea_M_contig31_8363_1, D_herbacea_M_contig31_8360_1, D_herbacea_M_contig191_4557_1